Pentose phosphate pathway in Nonomuraea pusilla

Class: Carbohydrate degradation. Proteins placed by automatic annotation (unreviewed entries).

Sub-pathway: D-glyceraldehyde 3-phosphate and beta-D-fructose 6-phosphate from D-ribose 5-phosphate and D-xylulose 5-phosphate (non-oxidative stage)
Step 2 of 3: transaldolase (EC 2.2.1.2). Genes: tal (SAMN05660976_03927, A0A1H7URU5)
  D-sedoheptulose 7-phosphate + D-glyceraldehyde 3-phosphate = D-erythrose 4-phosphate + beta-D-fructose 6-phosphate [RHEA:17053]

Sub-pathway: D-ribulose 5-phosphate from D-glucose 6-phosphate (oxidative stage)
Step 1 of 3: glucose-6-phosphate dehydrogenase (NADP(+)) (EC 1.1.1.49); glucose-6-phosphate dehydrogenase [NAD(P)(+)] (EC 1.1.1.363). Genes: zwf (SAMN05660976_03929, A0A1H7US65), zwf (SAMN05660976_05006, A0A1H7XYJ8)
  D-glucose 6-phosphate + NADP(+) = 6-phospho-D-glucono-1,5-lactone + NADPH + H(+) [RHEA:15841]
Step 2 of 3: 6-phosphogluconolactonase (EC 3.1.1.31). Genes: pgl (SAMN05660976_03931, A0A1H7UTD4)
  6-phospho-D-glucono-1,5-lactone + H2O = 6-phospho-D-gluconate + H(+) [RHEA:12556]
Step 3 of 3: phosphogluconate dehydrogenase (NADP(+)-dependent, decarboxylating) (EC 1.1.1.44). Genes: SAMN05660976_03463 (A0A1H7TEH0)
  6-phospho-D-gluconate + NADP(+) = D-ribulose 5-phosphate + CO2 + NADPH [RHEA:10116]
